# RNA processing > pre-mRNA splicing > U1/U2/U4/U5-associated Sm accessory ribonucleoprotein complex > component Sm-B

Organism: Micromonas commoda
Source: MapMan bin assignment (PLAZA 5.0)

Genes assigned to this bin (1):
- MCO12G128

Identifier: 16.2.2.1
Parent bin: RNA processing > pre-mRNA splicing > U1/U2/U4/U5-associated Sm accessory ribonucleoprotein complex
